RNA Polymerase I Promoter Clearance

Organism: Dictyostelium discoideum
Source: Reactome R-DDI-73854; GO: transcription initiation at RNA polymerase I promoter (GO:0006361)

Inferred computationally, by protein orthology, from the curated human pathway; names of forms and residue numbers follow that pathway's proteins.

Evidence (PubMed): 14969726

Part of: RNA Polymerase I Transcription
Sub-pathways:
- RNA Polymerase I Promoter Escape
- RNA Polymerase I Transcription Initiation

Participating genes (sub-pathways included) (32): DDB_G0274953, DDB_G0289587, H2AX, H2AZ, H2Av1, H2Av2, H2Av3, H2Bv3, H4a, cdk7, cycH, gtf2h1, gtf2h2, gtf2h3, gtf2h4, gtf2h5, hcpA, mnat1, polr1a, polr1b, polr1c, polr1e, polr2e, polr2f, polr2h, polr2k, polr2l, repB, repD, rpa12, rpa43, tbpA